CDP-diacylglycerol biosynthesis in Rhizoctonia solani AG-1 IA

Class: Phospholipid metabolism. Proteins placed by automatic annotation (unreviewed entries).

Sub-pathway: CDP-diacylglycerol from sn-glycerol 3-phosphate
Step 3 of 3: phosphatidate cytidylyltransferase (EC 2.7.7.41). Genes: AG1IA_03348 (L8X1X3)
  a 1,2-diacyl-sn-glycero-3-phosphate + CTP + H(+) = a CDP-1,2-diacyl-sn-glycerol + diphosphate [RHEA:16229]

Not placed at a step:
Other members. Genes: AG1IA_01533 (L8X737)
